Chromatin organisation > nucleosome remodeling > SWR1 chromatin remodeling complex > ATPase component PIE1
Oryza sativa Japonica Group, MapMan bin assignment (MapMan store resource 541)

Identifier: 12.4.4.1
Parent bin: Chromatin organisation > nucleosome remodeling > SWR1 chromatin remodeling complex

Genes assigned to this bin (1):
- LOC4330371 (protein PHOTOPERIOD-INDEPENDENT EARLY FLOWERING 1)
